A KEGG organism pathway
Organism: Bartonella quintana RM-11 (Prokaryotes > Bacteria > Alphaproteobacteria > Bartonella)
Projected from a reference pathway through KEGG orthologs, so not all of it need apply to this organism.

[Reactions]
  Indole-3-acetaldehyde => Indole-3-acetate. Indole-3-acetaldehyde + NAD+ + H2O <=> Indole-3-acetate + NADH + H+ (R02678, EC 1.2.1.3). Catalysed by aldehyde dehydrogenase (NAD+): RM11_0263.
  2-Oxoadipate => Glutaryl-CoA. 2-Oxoadipate + CoA + NAD+ <=> Glutaryl-CoA + CO2 + NADH + H+ (R01933, EC 1.2.1.-). Catalysed by dihydrolipoyl dehydrogenase: RM11_0478, RM11_1235; 2-oxoglutarate dehydrogenase E2 component (dihydrolipoamide succinyltransferase): RM11_1236.
  5-Hydroxyindoleacetaldehyde => 5-Hydroxyindoleacetate. 5-Hydroxyindoleacetaldehyde + NAD+ + H2O <=> 5-Hydroxyindoleacetate + H+ + NADH (R04903, EC 1.2.1.3). Catalysed by aldehyde dehydrogenase (NAD+): RM11_0263.

The pathway described above: Tryptophan metabolism - Bartonella quintana RM-11
KEGG pathway bqr00380
Class: Metabolism > Amino acid metabolism
